Respiratory chain in Chitinophaga niabensis DSM 24787
Subsystem of EMBL GEMs Chitinophaga niabensis DSM 24787, a genome-scale metabolic model of Chitinophaga niabensis DSM 24787. It holds 3 reactions and 4 genes.
The model file names no subsystems; reactions are grouped by the subsystem or pathway that their identifiers have in BiGG, VMH, KEGG or MetaCyc, so a group may be only a fragment of its pathway.

1. FRDO, EC 1.18.1.2
   Nicotinamide adenine dinucleotide phosphate + Reduced ferredoxin <=> H+ + Nicotinamide adenine dinucleotide phosphate - reduced + Oxidized ferredoxin  (cytosol)
   Genes: WP_074241898.1 and WP_074242154.1

2. LDH D1
   D-Lactate + Menaquinone 6 => Pyruvate + Menaquinol 6  (cytosol)
   Genes: WP_074238141.1

3. NADPHQR
   H+ + Nicotinamide adenine dinucleotide phosphate - reduced + Menaquinone 6 => Nicotinamide adenine dinucleotide phosphate + Menaquinol 6  (cytosol)
   Genes: WP_074239391.1